Gut microbiome atlas model msp_1277: Transport
Organism: unclassified Acidaminococcus (metagenomic species pangenome msp_1277)
141 reactions.
The model file names no subsystems; reactions are grouped by the subsystem or pathway that their identifiers have in BiGG, VMH, KEGG or MetaCyc, so a group may be only a fragment of its pathway.

- Cl- [boundary] <=> Cl- [cytosol]. t_Cl, no gene assigned.
- Sulfate [boundary] <=> Sulfate [cytosol]. t_Sulfate, no gene assigned.
- Cu2+ [boundary] <=> Cu2+ [cytosol]. t_Cu2+, no gene assigned.
- Mg [boundary] <=> Mg [cytosol]. t_Mg, no gene assigned.
- Ca2+ [boundary] <=> Ca2+ [cytosol]. t_Ca2+, no gene assigned.
- NH3 [boundary] <=> NH3 [cytosol]. t_NH3, no gene assigned.
- H2O [boundary] <=> H2O [cytosol]. t_H2O, no gene assigned.
- Biomass [boundary] <=> Biomass [cytosol]. t_Biomass, no gene assigned.
- D-Lactate [boundary] <=> D-Lactate [cytosol]. t_D-Lactate, no gene assigned.
- Ethanol [boundary] <=> Ethanol [cytosol]. t_Ethanol, no gene assigned.
- Formate [boundary] <=> Formate [cytosol]. t_Formate, no gene assigned.
- H2 [boundary] <=> H2 [cytosol]. t_H2, no gene assigned.
- L-Lactate [boundary] <=> L-Lactate [cytosol]. t_L-Lactate, no gene assigned.
- Phosphate [boundary] <=> Phosphate [cytosol]. t_Phosphate, no gene assigned.
- O2 [boundary] <=> O2 [cytosol]. t_O2, no gene assigned.
- D-Glucose [boundary] <=> D-Glucose [cytosol]. t_D-Glucose, no gene assigned.
- CO2 [boundary] <=> CO2 [cytosol]. t_CO2, no gene assigned.
- Acetate [boundary] <=> Acetate [cytosol]. t_Acetate, no gene assigned.
- Succinate [boundary] <=> Succinate [cytosol]. t_Succinate, no gene assigned.
- (S,S)-2,3-Butanediol [boundary] <=> (S,S)-2,3-Butanediol [cytosol]. t_(S,S)-2,3-Butanediol, no gene assigned.
- H2S [boundary] <=> H2S [cytosol]. t_H2S, no gene assigned.
- Fe2+ [boundary] <=> Fe2+ [cytosol]. t_Fe2, no gene assigned.
- fe3 [boundary] <=> fe3 [cytosol]. t_fe3, no gene assigned.
- Acetaldehyde [boundary] <=> Acetaldehyde [cytosol]. t_Acetaldehyde, no gene assigned.
- Adenosine [boundary] <=> Adenosine [cytosol]. t_Adenosine, no gene assigned.
- AMP [boundary] <=> AMP [cytosol]. t_AMP, no gene assigned.
- BIOT [boundary] <=> BIOT [cytosol]. t_BIOT, no gene assigned.
- Cytidine [boundary] <=> Cytidine [cytosol]. t_Cytidine, no gene assigned.
- Cytosine [boundary] <=> Cytosine [cytosol]. t_Cytosine, no gene assigned.
- D-Alanine [boundary] <=> D-Alanine [cytosol]. t_DAlanine, no gene assigned.
- Deoxyadenosine [boundary] <=> Deoxyadenosine [cytosol]. t_Deoxyadenosine, no gene assigned.
- Deoxycytidine [boundary] <=> Deoxycytidine [cytosol]. t_Deoxycytidine, no gene assigned.
- Deoxyguanosine [boundary] <=> Deoxyguanosine [cytosol]. t_Deoxyguanosine, no gene assigned.
- Deoxyinosine [boundary] <=> Deoxyinosine [cytosol]. t_Deoxyinosine, no gene assigned.
- Deoxyuridine [boundary] <=> Deoxyuridine [cytosol]. t_Deoxyuridine, no gene assigned.
- D-Ribose [boundary] <=> D-Ribose [cytosol]. t_DRibose, no gene assigned.
- D-Serine [boundary] <=> D-Serine [cytosol]. t_DSerine, no gene assigned.
- Glycerol [boundary] <=> Glycerol [cytosol]. t_Glycerol, no gene assigned.
- GSH [boundary] <=> GSH [cytosol]. t_GSH, no gene assigned.
- Guanine [boundary] <=> Guanine [cytosol]. t_Guanine, no gene assigned.
- H2S2O3 [boundary] <=> H2S2O3 [cytosol]. t_H2S2O3, no gene assigned.
- Heme [boundary] <=> Heme [cytosol]. t_Heme, no gene assigned.
- Homocysteine [boundary] <=> Homocysteine [cytosol]. t_Homocysteine, no gene assigned.
- HYXN [boundary] <=> HYXN [cytosol]. t_HYXN, no gene assigned.
- Inosine [boundary] <=> Inosine [cytosol]. t_Inosine, no gene assigned.
- L-Alanine [boundary] <=> L-Alanine [cytosol]. t_LAlanine, no gene assigned.
- L-Arabinose [boundary] <=> L-Arabinose [cytosol]. t_LArabinose, no gene assigned.
- L-Arginine [boundary] <=> L-Arginine [cytosol]. t_LArginine, no gene assigned.
- L-Asparagine [boundary] <=> L-Asparagine [cytosol]. t_LAsparagine, no gene assigned.
- L-Aspartate [boundary] <=> L-Aspartate [cytosol]. t_LAspartate, no gene assigned.
- L-Cysteine [boundary] <=> L-Cysteine [cytosol]. t_LCysteine, no gene assigned.
- L-Glutamate [boundary] <=> L-Glutamate [cytosol]. t_LGlutamate, no gene assigned.
- L-Glutamine [boundary] <=> L-Glutamine [cytosol]. t_LGlutamine, no gene assigned.
- L-Histidine [boundary] <=> L-Histidine [cytosol]. t_LHistidine, no gene assigned.
- L-Inositol [boundary] <=> L-Inositol [cytosol]. t_LInositol, no gene assigned.
- L-Isoleucine [boundary] <=> L-Isoleucine [cytosol]. t_LIsoleucine, no gene assigned.
- L-Leucine [boundary] <=> L-Leucine [cytosol]. t_LLeucine, no gene assigned.
- L-Lysine [boundary] <=> L-Lysine [cytosol]. t_LLysine, no gene assigned.
- L-Methionine [boundary] <=> L-Methionine [cytosol]. t_LMethionine, no gene assigned.
- L-Phenylalanine [boundary] <=> L-Phenylalanine [cytosol]. t_LPhenylalanine, no gene assigned.
- L-Threonine [boundary] <=> L-Threonine [cytosol]. t_LThreonine, no gene assigned.
- L-Tryptophan [boundary] <=> L-Tryptophan [cytosol]. t_LTryptophan, no gene assigned.
- L-Tyrosine [boundary] <=> L-Tyrosine [cytosol]. t_LTyrosine, no gene assigned.
- L-Valine [boundary] <=> L-Valine [cytosol]. t_LValine, no gene assigned.
- Maltose [boundary] <=> Maltose [cytosol]. t_Maltose, no gene assigned.
- Niacin [boundary] <=> Niacin [cytosol]. t_Niacin, no gene assigned.
- Ornithine [boundary] <=> Ornithine [cytosol]. t_Ornithine, no gene assigned.
- PPi [boundary] <=> PPi [cytosol]. t_PPi, no gene assigned.
- Pyridoxol [boundary] <=> Pyridoxol [cytosol]. t_Pyridoxol, no gene assigned.
- XAN [boundary] <=> XAN [cytosol]. t_XAN, no gene assigned.
- 5'-Deoxyadenosine [boundary] <=> 5'-Deoxyadenosine [cytosol]. t_5Deoxyadenosine, no gene assigned.
- Acetoacetate [boundary] <=> Acetoacetate [cytosol]. t_Acetoacetate, no gene assigned.
- Citrate [boundary] <=> Citrate [cytosol]. t_Citrate, no gene assigned.
- Cys-Gly [boundary] <=> Cys-Gly [cytosol]. t_CysGly, no gene assigned.
- Glycine [boundary] <=> Glycine [cytosol]. t_Glycine, no gene assigned.
- L-Proline [boundary] <=> L-Proline [cytosol]. t_LProline, no gene assigned.
- Methanol [boundary] <=> Methanol [cytosol]. t_Methanol, no gene assigned.
- N-Acetyl-D-glucosamine [boundary] <=> N-Acetyl-D-glucosamine [cytosol]. t_NAcetylDglucosamine, no gene assigned.
- PM [boundary] <=> PM [cytosol]. t_PM, no gene assigned.
- Putrescine [boundary] <=> Putrescine [cytosol]. t_Putrescine, no gene assigned.
- Pyridoxal [boundary] <=> Pyridoxal [cytosol]. t_Pyridoxal, no gene assigned.
- Riboflavin [boundary] <=> Riboflavin [cytosol]. t_Riboflavin, no gene assigned.
- Salicin [boundary] <=> Salicin [cytosol]. t_Salicin, no gene assigned.
- Sorbitol [boundary] <=> Sorbitol [cytosol]. t_Sorbitol, no gene assigned.
- Spermidine [boundary] <=> Spermidine [cytosol]. t_Spermidine, no gene assigned.
- Sucrose [boundary] <=> Sucrose [cytosol]. t_Sucrose, no gene assigned.
- Taurine [boundary] <=> Taurine [cytosol]. t_Taurine, no gene assigned.
- Thiamin [boundary] <=> Thiamin [cytosol]. t_Thiamin, no gene assigned.
- TRHL [boundary] <=> TRHL [cytosol]. t_TRHL, no gene assigned.
- Uracil [boundary] <=> Uracil [cytosol]. t_Uracil, no gene assigned.
- Uridine [boundary] <=> Uridine [cytosol]. t_Uridine, no gene assigned.
- Ursin [boundary] <=> Ursin [cytosol]. t_Ursin, no gene assigned.
- Mn2+ [boundary] <=> Mn2+ [cytosol]. t_Mn2+, no gene assigned.
- Fumarate [boundary] <=> Fumarate [cytosol]. t_Fumarate, no gene assigned.
- Oxidized glutathione [boundary] <=> Oxidized glutathione [cytosol]. t_Oxidized glutathione, no gene assigned.
- Adenine [boundary] <=> Adenine [cytosol]. t_Adenine, no gene assigned.
- Nicotinamide [boundary] <=> Nicotinamide [cytosol]. t_Nicotinamide, no gene assigned.
- Co2+ [boundary] <=> Co2+ [cytosol]. t_Co2+, no gene assigned.
- D-Glutamate [boundary] <=> D-Glutamate [cytosol]. t_D-Glutamate, no gene assigned.
- Chorismate [boundary] <=> Chorismate [cytosol]. t_Chorismate, no gene assigned.
- Folate [boundary] <=> Folate [cytosol]. t_Folate, no gene assigned.
- Siroheme [boundary] <=> Siroheme [cytosol]. t_Siroheme, no gene assigned.
- Selenate [boundary] <=> Selenate [cytosol]. t_Selenate, no gene assigned.
- Menaquinone 7 [boundary] <=> Menaquinone 7 [cytosol]. t_Menaquinone 7, no gene assigned.
- NADH [cytosol] + 5 H+ [cytosol] + Menaquinone 7 [cytosol] => NAD [cytosol] + mql7 [cytosol] + 4 H+ [extracellularC]. NADH dehydrogenase (menaquinone-7 & 4 protons) (EC 1.6.5.3), no gene assigned.
- NADH [cytosol] + 3 H+ [cytosol] + Menaquinone 7 [cytosol] => NAD [cytosol] + mql7 [cytosol] + 2 H+ [extracellularC]. NADH dehydrogenase (Menaquinone 7 & 2 protons), no gene assigned.
- 2-Demethylmenaquinone 8 [boundary] <=> 2-Demethylmenaquinone 8 [cytosol]. t_2-Demethylmenaquinone 8, no gene assigned.
- NADH [cytosol] + 2-Demethylmenaquinone 8 [cytosol] + H+ [extracellularC] => NAD [cytosol] + 2-Demethylmenaquinol 8 [cytosol]. NADH dehydrogenase (demethylmenaquinone-8 & 3 protons) (periplasm) (EC 1.6.5.3), no gene assigned.
- NADH [cytosol] + 3.8 H+ [cytosol] + 2-Demethylmenaquinone 8 [cytosol] => NAD [cytosol] + 2-Demethylmenaquinol 8 [cytosol] + 2.8 H+ [extracellularC]. NADH dehydrogenase (demethylmenaquinone-8 & 2.8 protons) (EC 1.6.5.3), no gene assigned.
- Menaquinone 8 [boundary] <=> Menaquinone 8 [cytosol]. t_Menaquinone 8, no gene assigned.
- NADH [cytosol] + 4 H+ [cytosol] + Menaquinone 8 [cytosol] => NAD [cytosol] + Menaquinol 8 [cytosol] + 3 H+ [extracellularC]. NADH dehydrogenase (menaquinone-8 & 3 protons) (periplasm) (EC 1.6.5.3), no gene assigned.
- NADH [cytosol] + 3 H+ [cytosol] + Menaquinone 8 [cytosol] => NAD [cytosol] + Menaquinol 8 [cytosol] + 2 H+ [extracellularC]. NADH dehydrogenase (menaquinone-8 & 2 protons) (EC 1.6.5.3), no gene assigned.
- Ubiquinone-8 [boundary] <=> Ubiquinone-8 [cytosol]. t_Ubiquinone-8, no gene assigned.
- 2-Oxobutyrate [boundary] <=> 2-Oxobutyrate [cytosol]. t_2-Oxobutyrate, no gene assigned.
- 3MOP [boundary] <=> 3MOP [cytosol]. t_3MOP, no gene assigned.
- ABEE [boundary] <=> ABEE [cytosol]. t_ABEE, no gene assigned.
- Glycerol-3-phosphate [boundary] <=> Glycerol-3-phosphate [cytosol]. t_Glycerol-3-phosphate, no gene assigned.
- H+ [boundary] <=> H+ [cytosol]. t_H+, no gene assigned.
- indol [boundary] <=> indol [cytosol]. t_indol, no gene assigned.
- Nicotinamide ribonucleotide [boundary] <=> Nicotinamide ribonucleotide [cytosol]. t_Nicotinamide ribonucleotide, no gene assigned.
- PAN [boundary] <=> PAN [cytosol]. t_PAN, no gene assigned.
- Pyridoxal phosphate [boundary] <=> Pyridoxal phosphate [cytosol]. t_Pyridoxal phosphate, no gene assigned.
- Zn2+ [boundary] <=> Zn2+ [cytosol]. t_Zn2+, no gene assigned.
- 1,2-Diacyl-sn-glycerol dioctadecanoyl [boundary] <=> 1,2-Diacyl-sn-glycerol dioctadecanoyl [cytosol]. t_1,2-Diacyl-sn-glycerol dioctadecanoyl, no gene assigned.
- meso-2,6-Diaminopimelate [boundary] <=> meso-2,6-Diaminopimelate [cytosol]. t_meso-2,6-Diaminopimelate, no gene assigned.
- L-Serine [boundary] <=> L-Serine [cytosol]. t_L-Serine, no gene assigned.
- D-Fructose [boundary] <=> D-Fructose [cytosol]. t_D-Fructose, no gene assigned.
- D-Mannose [boundary] <=> D-Mannose [cytosol]. t_D-Mannose, no gene assigned.
- L-Fucose [boundary] <=> L-Fucose [cytosol]. t_L-Fucose, no gene assigned.
- Arabinan [boundary] <=> Arabinan [cytosol]. t_Arabinan, no gene assigned.
- octanoate [boundary] <=> octanoate [cytosol]. t_octanoate, no gene assigned.
- Melibiose [boundary] <=> Melibiose [cytosol]. t_Melibiose, no gene assigned.
- Melitose [boundary] <=> Melitose [cytosol]. t_Raffinose_Melitose, no gene assigned.
- Isovaleric acid [boundary] <=> Isovaleric acid [cytosol]. t_Isovaleric_acid, no gene assigned.
- H2O2 [boundary] <=> H2O2 [cytosol]. t_H2O2, no gene assigned.
- NADH [cytosol] + 4 H+ [cytosol] + Ubiquinone-8 [cytosol] => NAD [cytosol] + Ubiquinol-8 [cytosol] + 3 H+ [extracellularC]. NADH dehydrogenase (ubiquinone-8 & 3 protons) (periplasm) (EC 1.6.5.3), no gene assigned.
- QH2 [cytosol] => Q [cytosol] + 2 H+ [extracellularC]. NADH:ubiquinone oxidoreductase (EC 1.6.5.3, 1.6.99.3), no gene assigned.
- NADH [cytosol] + 5 H+ [cytosol] + Ubiquinone-8 [cytosol] => NAD [cytosol] + Ubiquinol-8 [cytosol] + 4 H+ [extracellularC]. NADH dehydrogenase (ubiquinone-8 & 4 protons) (EC 1.6.5.3), no gene assigned.
- NADH [cytosol] + 5 H+ [cytosol] + methylmenaquinone 7 [cytosol] => NAD [cytosol] + methymenaquinol 7 [cytosol] + 4 H+ [extracellularC]. NADH dehydrogenase (methylmenaquinone-7 & 4 protons) (EC 1.6.5.3), no gene assigned.
- NADH [cytosol] + 4.5 H+ [cytosol] + Ubiquinone-8 [cytosol] => NAD [cytosol] + Ubiquinol-8 [cytosol] + 3.5 H+ [extracellularC]. NADH dehydrogenase (ubiquinone-8 & 3.5 protons) (EC 1.6.5.3), no gene assigned.
- Sulfite [boundary] <=> Sulfite [cytosol]. t_Sulfite, no gene assigned.